One subsystem of EMBL GEMs Clostridium neonatale LCDC no 99 A 005, a genome-scale metabolic model of Clostridium neonatale LCDC no 99 A 005: 94 reactions and 17 genes.
The model file names no subsystems; reactions are grouped by the subsystem or pathway that their identifiers have in BiGG, VMH, KEGG or MetaCyc, so a group may be only a fragment of its pathway.

1. 2-acyl-glycerophospho-ethanolamine acyltransferase (n-C14:1)
   2-Acyl-sn-glycero-3-phosphoethanolamine (n-C14:1) + ATP + Tetradecenoate (n-C14:1) -> AMP + Phosphatidylethanolamine (ditetradec-7-enoyl, n-C14:1) + Diphosphate  (cytosol)

2. Aldose reductase (acetol)
   Acetol + H+ + NADH -> (R)-Propane-1,2-diol + NAD+  (cytosol)
   Genes: WP_058294182.1 or WP_058295383.1

3. Diacylglycerol kinase (n-C12:0)
   1,2-Diacyl-sn-glycerol (didodecanoyl, n-C12:0) + ATP -> ADP + H+ + 1,2-didodecanoyl-sn-glycerol 3-phosphate  (cytosol)
   Genes: CNEONATNEC86_RS16665

4. CDP-diacylglycerol synthetase (n-C12:0), EC 2.7.7.41
   CTP + H+ + 1,2-didodecanoyl-sn-glycerol 3-phosphate -> CDP-1,2-didodecanoylglycerol + Diphosphate  (cytosol)
   Genes: CNEONATNEC86_RS21020 or CNEONATNEC86_RS14685

5. Phosphatidylglycerol synthase (n-C12:0), EC 2.7.8.5
   CDP-1,2-didodecanoylglycerol + Glycerol 3-phosphate -> CMP + H+ + Phosphatidylglycerophosphate (didodecanoyl, n-C12:0)  (cytosol)
   Genes: pgsA

6. Phosphatidylglycerol phosphate phosphatase (n-C14:0), EC 3.1.3.27
   H2O + Phosphatidylglycerophosphate (didodecanoyl, n-C12:0) -> Phosphatidylglycerol (didodecanoyl, n-C12:0) + Phosphate  (cytosol)

7. Phosphatidylserine syntase (n-C12:0), EC 2.7.8.8
   CDP-1,2-didodecanoylglycerol + L-Serine -> CMP + H+ + Phosphatidylserine (didodecanoyl, n-C12:0)  (cytosol)
   Genes: pssA

8. Phosphatidylserine decarboxylase (n-C12:0), EC 4.1.1.65
   H+ + Phosphatidylserine (didodecanoyl, n-C12:0) -> CO2 + Phosphatidylethanolamine (didodecanoyl, n-C12:0)  (cytosol)
   Genes: WP_058293211.1

9. Diacylglycerol kinase (n-C14:0)
   1,2-Diacyl-sn-glycerol (ditetradecanoyl, n-C14:0) + ATP -> ADP + H+ + 1,2-ditetradecanoyl-sn-glycerol 3-phosphate  (cytosol)
   Genes: CNEONATNEC86_RS16665

10. CDP-diacylglycerol synthetase (n-C14:0), EC 2.7.7.41
   CTP + H+ + 1,2-ditetradecanoyl-sn-glycerol 3-phosphate -> CDP-1,2-ditetradecanoylglycerol + Diphosphate  (cytosol)
   Genes: CNEONATNEC86_RS21020 or CNEONATNEC86_RS14685

11. Phosphatidylglycerol synthase (n-C14:0)
   CDP-1,2-ditetradecanoylglycerol + Glycerol 3-phosphate -> CMP + H+ + Phosphatidylglycerophosphate (ditetradecanoyl, n-C14:0)  (cytosol)
   Genes: pgsA

12. Phosphatidylglycerol phosphate phosphatase (n-C14:0)
   H2O + Phosphatidylglycerophosphate (ditetradecanoyl, n-C14:0) -> Phosphatidylglycerol (ditetradecanoyl, n-C14:0) + Phosphate  (cytosol)

13. Phosphatidylserine syntase (n-C14:0)
   CDP-1,2-ditetradecanoylglycerol + L-Serine -> CMP + H+ + Phosphatidylserine (ditetradecanoyl, n-C14:0)  (cytosol)
   Genes: pssA

14. Phosphatidylserine decarboxylase (n-C14:0)
   H+ + Phosphatidylserine (ditetradecanoyl, n-C14:0) -> CO2 + Phosphatidylethanolamine (ditetradecanoyl, n-C14:0)  (cytosol)
   Genes: WP_058293211.1

15. Diacylglycerol kinase (n-C16:0), EC 2.7.1.107
   1,2-Diacyl-sn-glycerol (dihexadecanoyl, n-C16:0) + ATP -> ADP + H+ + 1,2-dihexadecanoyl-sn-glycerol 3-phosphate  (cytosol)
   Genes: CNEONATNEC86_RS16665

16. CDP-diacylglycerol synthetase (n-C16:0), EC 2.7.7.41
   CTP + H+ + 1,2-dihexadecanoyl-sn-glycerol 3-phosphate -> CDP-1,2-dihexadecanoylglycerol + Diphosphate  (cytosol)
   Genes: CNEONATNEC86_RS21020 or CNEONATNEC86_RS14685

17. Phosphatidylglycerol synthase (n-C16:0), EC 2.7.8.5
   CDP-1,2-dihexadecanoylglycerol + Glycerol 3-phosphate -> CMP + H+ + Phosphatidylglycerophosphate (dihexadecanoyl, n-C16:0)  (cytosol)
   Genes: pgsA

18. Phosphatidylglycerol phosphate phosphatase (n-C16:0), EC 3.1.3.27
   H2O + Phosphatidylglycerophosphate (dihexadecanoyl, n-C16:0) -> Phosphatidylglycerol (dihexadecanoyl, n-C16:0) + Phosphate  (cytosol)

19. Phosphatidylserine syntase (n-C16:0), EC 2.7.8.8
   CDP-1,2-dihexadecanoylglycerol + L-Serine -> CMP + H+ + Phosphatidylserine (dihexadecanoyl, n-C16:0)  (cytosol)
   Genes: pssA

20. Phosphatidylserine decarboxylase (n-C16:0), EC 4.1.1.65
   H+ + Phosphatidylserine (dihexadecanoyl, n-C16:0) -> CO2 + Phosphatidylethanolamine (dihexadecanoyl, n-C16:0)  (cytosol)
   Genes: WP_058293211.1

21. Diacylglycerol kinase (n-C16:1)
   1,2-Diacyl-sn-glycerol (dihexadec-9-enoyl, n-C16:1) + ATP -> ADP + H+ + 1,2-dihexadec-9-enoyl-sn-glycerol 3-phosphate  (cytosol)
   Genes: CNEONATNEC86_RS16665

22. CDP-diacylglycerol synthetase (n-C16:1), EC 2.7.7.41
   CTP + H+ + 1,2-dihexadec-9-enoyl-sn-glycerol 3-phosphate -> CDP-1,2-dihexadec-9-enoylglycerol + Diphosphate  (cytosol)
   Genes: CNEONATNEC86_RS21020 or CNEONATNEC86_RS14685

23. Phosphatidylglycerol synthase (n-C16:1), EC 2.7.8.5
   CDP-1,2-dihexadec-9-enoylglycerol + Glycerol 3-phosphate -> CMP + H+ + Phosphatidylglycerophosphate (dihexadec-9-enoyl, n-C16:1)  (cytosol)
   Genes: pgsA

24. Phosphatidylglycerol phosphate phosphatase (n-C16:1), EC 3.1.3.27
   H2O + Phosphatidylglycerophosphate (dihexadec-9-enoyl, n-C16:1) -> Phosphatidylglycerol (dihexadec-9-enoyl, n-C16:1) + Phosphate  (cytosol)

25. Phosphatidylserine syntase (n-C16:1), EC 2.7.8.8
   CDP-1,2-dihexadec-9-enoylglycerol + L-Serine -> CMP + H+ + Phosphatidylserine (dihexadec-9-enoyl, n-C16:1)  (cytosol)
   Genes: pssA

26. Phosphatidylserine decarboxylase (n-C16:1), EC 4.1.1.65
   H+ + Phosphatidylserine (dihexadec-9-enoyl, n-C16:1) -> CO2 + Phosphatidylethanolamine (dihexadec-9enoyl, n-C16:1)  (cytosol)
   Genes: WP_058293211.1

27. Diacylglycerol kinase (n-C18:0)
   1,2-Diacyl-sn-glycerol (dioctadecanoyl, n-C18:0) + ATP -> ADP + H+ + 1,2-dioctadecanoyl-sn-glycerol 3-phosphate  (cytosol)
   Genes: CNEONATNEC86_RS16665

28. CDP-diacylglycerol synthetase (n-C18:0), EC 2.7.7.41
   CTP + H+ + 1,2-dioctadecanoyl-sn-glycerol 3-phosphate -> CDP-1,2-dioctadecanoylglycerol + Diphosphate  (cytosol)
   Genes: CNEONATNEC86_RS21020 or CNEONATNEC86_RS14685

29. Phosphatidylglycerol synthase (n-C18:0), EC 2.7.8.5
   CDP-1,2-dioctadecanoylglycerol + Glycerol 3-phosphate -> CMP + H+ + Phosphatidylglycerophosphate (dioctadecanoyl, n-C18:0)  (cytosol)
   Genes: pgsA

30. Phosphatidylglycerol phosphate phosphatase (n-C18:0), EC 3.1.3.27
   H2O + Phosphatidylglycerophosphate (dioctadecanoyl, n-C18:0) -> Phosphatidylglycerol (dioctadecanoyl, n-C18:0) + Phosphate  (cytosol)

31. Phosphatidylserine syntase (n-C18:0), EC 2.7.8.8
   CDP-1,2-dioctadecanoylglycerol + L-Serine -> CMP + H+ + Phosphatidylserine (dioctadecanoyl, n-C18:0)  (cytosol)
   Genes: pssA

32. Phosphatidylserine decarboxylase (n-C18:0), EC 4.1.1.65
   H+ + Phosphatidylserine (dioctadecanoyl, n-C18:0) -> CO2 + Phosphatidylethanolamine (dioctadecanoyl, n-C18:0)  (cytosol)
   Genes: WP_058293211.1

33. Diacylglycerol kinase (n-C18:1)
   1,2-Diacyl-sn-glycerol (dioctadec-11-enoyl, n-C18:1) + ATP -> ADP + H+ + 1,2-dioctadec-11-enoyl-sn-glycerol 3-phosphate  (cytosol)
   Genes: CNEONATNEC86_RS16665

34. CDP-diacylglycerol synthetase (n-C18:1), EC 2.7.7.41
   CTP + H+ + 1,2-dioctadec-11-enoyl-sn-glycerol 3-phosphate -> CDP-1,2-dioctadec-11-enoylglycerol + Diphosphate  (cytosol)
   Genes: CNEONATNEC86_RS21020 or CNEONATNEC86_RS14685

35. Phosphatidylglycerol synthase (n-C18:1), EC 2.7.8.5
   CDP-1,2-dioctadec-11-enoylglycerol + Glycerol 3-phosphate -> CMP + H+ + Phosphatidylglycerophosphate (dioctadec-11-enoyl, n-C18:1)  (cytosol)
   Genes: pgsA

36. Phosphatidylglycerol phosphate phosphatase (n-C18:1), EC 3.1.3.27
   H2O + Phosphatidylglycerophosphate (dioctadec-11-enoyl, n-C18:1) -> Phosphatidylglycerol (dioctadec-11-enoyl, n-C18:1) + Phosphate  (cytosol)

37. Phosphatidylserine syntase (n-C18:1), EC 2.7.8.8
   CDP-1,2-dioctadec-11-enoylglycerol + L-Serine -> CMP + H+ + Phosphatidylserine (dioctadec-11-enoyl, n-C18:1)  (cytosol)
   Genes: pssA

38. Phosphatidylserine decarboxylase (n-C18:1), EC 4.1.1.65
   H+ + Phosphatidylserine (dioctadec-11-enoyl, n-C18:1) -> CO2 + Phosphatidylethanolamine (dioctadec-11-enoyl, n-C18:1)  (cytosol)
   Genes: WP_058293211.1

39. Glycerophosphodiester phosphodiesterase (Glycerophosphoserine), EC 3.1.4.46
   Glycerophosphoserine + H2O -> Glycerol 3-phosphate + H+ + L-Serine  (cytosol)
   Genes: WP_058295404.1

40. Glycerol-3-phosphate acyltransferase (C12:0), EC 2.3.1.15
   Dodecanoyl-ACP (n-C12:0ACP) + Glycerol 3-phosphate -> 1-dodecanoyl-sn-glycerol 3-phosphate + Acyl carrier protein  (cytosol)
   Genes: plsX

41. 1-tetradecanoyl-sn-glycerol 3-phosphate O-acyltransferase (n-C12:0), EC 2.3.1.51
   1-dodecanoyl-sn-glycerol 3-phosphate + Dodecanoyl-ACP (n-C12:0ACP) -> Acyl carrier protein + 1,2-didodecanoyl-sn-glycerol 3-phosphate  (cytosol)
   Genes: WP_058293090.1 or CNEONATNEC86_RS04400

42. Glycerol-3-phosphate acyltransferase (C14:0), EC 2.3.1.15
   Glycerol 3-phosphate + Myristoyl-ACP (n-C14:0ACP) -> 1-tetradecanoyl-sn-glycerol 3-phosphate + Acyl carrier protein  (cytosol)
   Genes: plsX

43. 1-tetradecanoyl-sn-glycerol 3-phosphate O-acyltransferase (n-C14:0), EC 2.3.1.51
   1-tetradecanoyl-sn-glycerol 3-phosphate + Myristoyl-ACP (n-C14:0ACP) -> Acyl carrier protein + 1,2-ditetradecanoyl-sn-glycerol 3-phosphate  (cytosol)
   Genes: WP_058293090.1 or CNEONATNEC86_RS04400

44. Glycerol-3-phosphate acyltransferase (C16:0), EC 2.3.1.15
   Glycerol 3-phosphate + Palmitoyl-ACP (n-C16:0ACP) -> 1-hexadecanoyl-sn-glycerol 3-phosphate + Acyl carrier protein  (cytosol)
   Genes: plsX

45. 1-hexadecanoyl-sn-glycerol 3-phosphate O-acyltransferase (n-C16:0), EC 2.3.1.51
   1-hexadecanoyl-sn-glycerol 3-phosphate + Palmitoyl-ACP (n-C16:0ACP) -> Acyl carrier protein + 1,2-dihexadecanoyl-sn-glycerol 3-phosphate  (cytosol)
   Genes: WP_058293090.1 or CNEONATNEC86_RS04400

46. Glycerol-3-phosphate acyltransferase (C16:1), EC 2.3.1.15
   Glycerol 3-phosphate + Cis-hexadec-9-enoyl-[acyl-carrier protein] (n-C16:1) -> 1-hexadec-9-enoyl-sn-glycerol 3-phosphate + Acyl carrier protein  (cytosol)
   Genes: plsX

47. 1-hexadec-7-enoyl-sn-glycerol 3-phosphate O-acyltransferase (n-C16:1), EC 2.3.1.51
   1-hexadec-9-enoyl-sn-glycerol 3-phosphate + Cis-hexadec-9-enoyl-[acyl-carrier protein] (n-C16:1) -> Acyl carrier protein + 1,2-dihexadec-9-enoyl-sn-glycerol 3-phosphate  (cytosol)
   Genes: WP_058293090.1 or CNEONATNEC86_RS04400

48. Glycerol-3-phosphate acyltransferase (C18:0), EC 2.3.1.15
   Glycerol 3-phosphate + Octadecanoyl-ACP (n-C18:0ACP) -> 1-octadecanoyl-sn-glycerol 3-phosphate + Acyl carrier protein  (cytosol)
   Genes: plsX

49. 1-octadecanoyl-sn-glycerol 3-phosphate O-acyltransferase (n-C18:0), EC 2.3.1.51
   1-octadecanoyl-sn-glycerol 3-phosphate + Octadecanoyl-ACP (n-C18:0ACP) -> Acyl carrier protein + 1,2-dioctadecanoyl-sn-glycerol 3-phosphate  (cytosol)
   Genes: WP_058293090.1 or CNEONATNEC86_RS04400

50. Glycerol-3-phosphate acyltransferase (C18:1), EC 2.3.1.15
   Glycerol 3-phosphate + Cis-octadec-11-enoyl-[acyl-carrier protein] (n-C18:1) -> 1-octadec-11-enoyl-sn-glycerol 3-phosphate + Acyl carrier protein  (cytosol)
   Genes: plsX

51. 1-octadec-7-enoyl-sn-glycerol 3-phosphate O-acyltransferase (n-C18:1), EC 2.3.1.51
   1-octadec-11-enoyl-sn-glycerol 3-phosphate + Cis-octadec-11-enoyl-[acyl-carrier protein] (n-C18:1) -> Acyl carrier protein + 1,2-dioctadec-11-enoyl-sn-glycerol 3-phosphate  (cytosol)
   Genes: WP_058293090.1 or CNEONATNEC86_RS04400

52. Glycerol-3-phosphate dehydrogenase (NAD), EC 1.1.1.94
   Glycerol 3-phosphate + NAD+ <-> Dihydroxyacetone phosphate + H+ + NADH  (cytosol)
   Genes: WP_058294615.1

53. Glycerophosphodiester phosphodiesterase (Glycerophosphoserine), EC 3.1.4.46
   Glycerophosphoserine + H2O -> Glycerol 3-phosphate + H+ + L-Serine  (periplasm)

54. Glycerophosphodiester phosphodiesterase (Glycerophosphoglycerol), EC 3.1.4.46
   Glycerophosphoglycerol + H2O -> Glycerol + Glycerol 3-phosphate + H+  (cytosol)
   Genes: CNEONATNEC86_RS11780 or WP_058295404.1

55. Lysophospholipase L2 (2-acylglycerophosphoethanolamine, n-C12:0)
   2-Acyl-sn-glycero-3-phosphoethanolamine (n-C12:0) + H2O -> Dodecanoate (n-C12:0) + Sn-Glycero-3-phosphoethanolamine + H+  (cytosol)
   Genes: WP_058294574.1 or CNEONATNEC86_RS09680

56. Glycerophosphodiester phosphodiesterase (Glycerophosphoethanolamine), EC 3.1.4.46
   Sn-Glycero-3-phosphoethanolamine + H2O -> Ethanolamine + Glycerol 3-phosphate + H+  (cytosol)
   Genes: CNEONATNEC86_RS11780 or WP_058295404.1

57. Lysophospholipase L2 (2-acylglycerophosphoethanolamine, n-C14:0)
   2-Acyl-sn-glycero-3-phosphoethanolamine (n-C14:0) + H2O -> Sn-Glycero-3-phosphoethanolamine + H+ + Tetradecanoate (n-C14:0)  (cytosol)
   Genes: WP_058294574.1 or CNEONATNEC86_RS09680

58. Lysophospholipase L2 (2-acylglycerophosphoethanolamine, n-C16:0), EC 3.1.1.5
   2-Acyl-sn-glycero-3-phosphoethanolamine (n-C16:0) + H2O -> Sn-Glycero-3-phosphoethanolamine + H+ + Hexadecanoate (n-C16:0)  (cytosol)
   Genes: CNEONATNEC86_RS05020 or WP_058294574.1 or CNEONATNEC86_RS09680

59. Lysophospholipase L2 (2-acylglycerophosphoethanolamine, n-C16:1)
   2-Acyl-sn-glycero-3-phosphoethanolamine (n-C16:1) + H2O -> Sn-Glycero-3-phosphoethanolamine + H+ + Hexadecenoate (n-C16:1)  (cytosol)
   Genes: WP_058294574.1 or CNEONATNEC86_RS09680

60. Lysophospholipase L2 (2-acylglycerophosphoethanolamine, n-C18:0), EC 3.1.1.5
   2-Acyl-sn-glycero-3-phosphoethanolamine (n-C18:0) + H2O -> Sn-Glycero-3-phosphoethanolamine + H+ + Octadecanoate (n-C18:0)  (cytosol)
   Genes: CNEONATNEC86_RS05020 or WP_058294574.1 or CNEONATNEC86_RS09680

61. 2-acyl-glycerophospho-glycerol acyltransferase (n-C18:0)
   2-Acyl-sn-glycero-3-phosphoglycerol (n-C18:0) + ATP + Octadecanoate (n-C18:0) -> AMP + Phosphatidylglycerol (dioctadecanoyl, n-C18:0) + Diphosphate  (cytosol)

62. Lysophospholipase L2 (2-acylglycerophosphoethanolamine, n-C18:1)
   2-Acyl-sn-glycero-3-phosphoethanolamine (n-C18:1) + H2O -> Sn-Glycero-3-phosphoethanolamine + H+ + Octadecenoate (n-C18:1)  (cytosol)
   Genes: WP_058294574.1 or CNEONATNEC86_RS09680

63. Phosphatidylglycerol phosphate phosphatase (periplasm, n-C14:0), EC 3.1.3.27
   H2O + Phosphatidylglycerophosphate (didodecanoyl, n-C12:0) -> Phosphatidylglycerol (didodecanoyl, n-C12:0) + Phosphate  (periplasm)

64. Cardiolipin synthase (periplasmic, n-C12:0)
   2 Phosphatidylglycerol (didodecanoyl, n-C12:0) <-> Cardiolipin (tetradodecanoyl, n-C12:0) + Glycerol  (periplasm)

65. Cardiolipin hydrolase (periplasm, n-C12:0)
   Cardiolipin (tetradodecanoyl, n-C12:0) + H2O -> H+ + 1,2-didodecanoyl-sn-glycerol 3-phosphate + Phosphatidylglycerol (didodecanoyl, n-C12:0)  (periplasm)

66. Phosphatidate phosphatase (periplasmic, n-C12:0)
   H2O + 1,2-didodecanoyl-sn-glycerol 3-phosphate -> 1,2-Diacyl-sn-glycerol (didodecanoyl, n-C12:0) + Phosphate  (periplasm)

67. Cardiolipin synthase (periplasmic, n-C14:0)
   2 Phosphatidylglycerol (ditetradecanoyl, n-C14:0) <-> Cardiolipin (tetratetradecanoyl, n-C14:0) + Glycerol  (periplasm)

68. Cardiolipin hydrolase (periplasm, n-C14:0)
   Cardiolipin (tetratetradecanoyl, n-C14:0) + H2O -> H+ + 1,2-ditetradecanoyl-sn-glycerol 3-phosphate + Phosphatidylglycerol (ditetradecanoyl, n-C14:0)  (periplasm)

69. Phosphatidate phosphatase (periplasmic, n-C14:0)
   H2O + 1,2-ditetradecanoyl-sn-glycerol 3-phosphate -> 1,2-Diacyl-sn-glycerol (ditetradecanoyl, n-C14:0) + Phosphate  (periplasm)

70. Cardiolipin synthase (periplasmic, n-C16:0)
   2 Phosphatidylglycerol (dihexadecanoyl, n-C16:0) <-> Cardiolipin (tetrahexadecanoyl, n-C16:0) + Glycerol  (periplasm)

71. Cardiolipin hydrolase (periplasm, n-C16:0)
   Cardiolipin (tetrahexadecanoyl, n-C16:0) + H2O -> H+ + 1,2-dihexadecanoyl-sn-glycerol 3-phosphate + Phosphatidylglycerol (dihexadecanoyl, n-C16:0)  (periplasm)

72. Phosphatidate phosphatase (periplasmic, n-C16:0), EC 3.1.3.4
   H2O + 1,2-dihexadecanoyl-sn-glycerol 3-phosphate -> 1,2-Diacyl-sn-glycerol (dihexadecanoyl, n-C16:0) + Phosphate  (periplasm)

73. Cardiolipin synthase (periplasmic, n-C16:1)
   2 Phosphatidylglycerol (dihexadec-9-enoyl, n-C16:1) <-> Cardiolipin (tetrahexadec-9-enoyl, n-C16:1) + Glycerol  (periplasm)

74. Cardiolipin hydrolase (periplasm, n-C16:1)
   Cardiolipin (tetrahexadec-9-enoyl, n-C16:1) + H2O -> H+ + 1,2-dihexadec-9-enoyl-sn-glycerol 3-phosphate + Phosphatidylglycerol (dihexadec-9-enoyl, n-C16:1)  (periplasm)

75. Phosphatidate phosphatase (periplasmic, n-C16:1)
   H2O + 1,2-dihexadec-9-enoyl-sn-glycerol 3-phosphate -> 1,2-Diacyl-sn-glycerol (dihexadec-9-enoyl, n-C16:1) + Phosphate  (periplasm)

76. Cardiolipin synthase (periplasmic, n-C18:0)
   2 Phosphatidylglycerol (dioctadecanoyl, n-C18:0) <-> Cardiolipin (tetraoctadecanoyl, n-C18:0) + Glycerol  (periplasm)

77. Cardiolipin hydrolase (periplasm, n-C18:0)
   Cardiolipin (tetraoctadecanoyl, n-C18:0) + H2O -> H+ + 1,2-dioctadecanoyl-sn-glycerol 3-phosphate + Phosphatidylglycerol (dioctadecanoyl, n-C18:0)  (periplasm)

78. Phosphatidate phosphatase (periplasmic, n-C18:0)
   H2O + 1,2-dioctadecanoyl-sn-glycerol 3-phosphate -> 1,2-Diacyl-sn-glycerol (dioctadecanoyl, n-C18:0) + Phosphate  (periplasm)

79. Phospholipase A1 (phosphatidylglycerol, n-C18:0) (periplasm)
   H2O + Phosphatidylglycerol (dioctadecanoyl, n-C18:0) -> 2-Acyl-sn-glycero-3-phosphoglycerol (n-C18:0) + H+ + Octadecanoate (n-C18:0)  (periplasm)

80. Cardiolipin synthase (periplasmic, n-C18:1)
   2 Phosphatidylglycerol (dioctadec-11-enoyl, n-C18:1) <-> Cardiolipin (tetraoctadec-11-enoyl, n-C18:1) + Glycerol  (periplasm)

81. Cardiolipin hydrolase (periplasm, n-C18:1)
   Cardiolipin (tetraoctadec-11-enoyl, n-C18:1) + H2O -> H+ + 1,2-dioctadec-11-enoyl-sn-glycerol 3-phosphate + Phosphatidylglycerol (dioctadec-11-enoyl, n-C18:1)  (periplasm)

82. Phosphatidate phosphatase (periplasmic, n-C18:1)
   H2O + 1,2-dioctadec-11-enoyl-sn-glycerol 3-phosphate -> 1,2-Diacyl-sn-glycerol (dioctadec-11-enoyl, n-C18:1) + Phosphate  (periplasm)

83. Phosphatidylglycerol phosphate phosphatase (periplasm, n-C14:0)
   H2O + Phosphatidylglycerophosphate (ditetradecanoyl, n-C14:0) -> Phosphatidylglycerol (ditetradecanoyl, n-C14:0) + Phosphate  (periplasm)

84. Phosphatidylglycerol phosphate phosphatase (periplasm, n-C16:0), EC 3.1.3.27
   H2O + Phosphatidylglycerophosphate (dihexadecanoyl, n-C16:0) -> Phosphatidylglycerol (dihexadecanoyl, n-C16:0) + Phosphate  (periplasm)

85. Phosphatidylglycerol phosphate phosphatase (periplasm, n-C16:1), EC 3.1.3.27
   H2O + Phosphatidylglycerophosphate (dihexadec-9-enoyl, n-C16:1) -> Phosphatidylglycerol (dihexadec-9-enoyl, n-C16:1) + Phosphate  (periplasm)

86. Phosphatidylglycerol phosphate phosphatase (periplasm, n-C18:0), EC 3.1.3.27
   H2O + Phosphatidylglycerophosphate (dioctadecanoyl, n-C18:0) -> Phosphatidylglycerol (dioctadecanoyl, n-C18:0) + Phosphate  (periplasm)

87. Phosphatidylglycerol phosphate phosphatase (periplasm, n-C18:1), EC 3.1.3.27
   H2O + Phosphatidylglycerophosphate (dioctadec-11-enoyl, n-C18:1) -> Phosphatidylglycerol (dioctadec-11-enoyl, n-C18:1) + Phosphate  (periplasm)

88. Phospholipase A1 (phosphatidylethanolamine, n-C12:0) (periplasm)
   H2O + Phosphatidylethanolamine (didodecanoyl, n-C12:0) -> 2-Acyl-sn-glycero-3-phosphoethanolamine (n-C12:0) + Dodecanoate (n-C12:0) + H+  (periplasm)

89. Phospholipase A1 (phosphatidylethanolamine, n-C14:0) (periplasm)
   H2O + Phosphatidylethanolamine (ditetradecanoyl, n-C14:0) -> 2-Acyl-sn-glycero-3-phosphoethanolamine (n-C14:0) + H+ + Tetradecanoate (n-C14:0)  (periplasm)

90. Phospholipase A1 (phosphatidylethanolamine, n-C14:1) (periplasm)
   H2O + Phosphatidylethanolamine (ditetradec-7-enoyl, n-C14:1) -> 2-Acyl-sn-glycero-3-phosphoethanolamine (n-C14:1) + H+ + Tetradecenoate (n-C14:1)  (periplasm)

91. Phospholipase A1 (phosphatidylethanolamine, n-C16:0) (periplasm), EC 3.1.1.32
   H2O + Phosphatidylethanolamine (dihexadecanoyl, n-C16:0) -> 2-Acyl-sn-glycero-3-phosphoethanolamine (n-C16:0) + H+ + Hexadecanoate (n-C16:0)  (periplasm)

92. Phospholipase A1 (phosphatidylethanolamine, n-C16:1) (periplasm)
   H2O + Phosphatidylethanolamine (dihexadec-9enoyl, n-C16:1) -> 2-Acyl-sn-glycero-3-phosphoethanolamine (n-C16:1) + H+ + Hexadecenoate (n-C16:1)  (periplasm)

93. Phospholipase A1 (phosphatidylethanolamine, n-C18:0) (periplasm), EC 3.1.1.32
   H2O + Phosphatidylethanolamine (dioctadecanoyl, n-C18:0) -> 2-Acyl-sn-glycero-3-phosphoethanolamine (n-C18:0) + H+ + Octadecanoate (n-C18:0)  (periplasm)

94. Phospholipase A1 (phosphatidylethanolamine, n-C18:1) (periplasm)
   H2O + Phosphatidylethanolamine (dioctadec-11-enoyl, n-C18:1) -> 2-Acyl-sn-glycero-3-phosphoethanolamine (n-C18:1) + H+ + Octadecenoate (n-C18:1)  (periplasm)

Genes: WP_058293090.1, CNEONATNEC86_RS04400, WP_058294182.1, WP_058295383.1, CNEONATNEC86_RS16665, CNEONATNEC86_RS21020, CNEONATNEC86_RS14685, plsX, WP_058294615.1, CNEONATNEC86_RS11780, WP_058295404.1, WP_058294574.1, CNEONATNEC86_RS09680, CNEONATNEC86_RS05020, pgsA, WP_058293211.1, pssA

Subsystem: Glycerophospholipid metabolism